A KEGG organism pathway
Organism: Fusarium poae (Eukaryotes > Fungi > Ascomycetes > Sordariomycetes)
Genes are placed on KEGG's reference pathway by orthology. The organism may not use every step.

Reactions
- Hydrogen cyanide => Formamide. Formamide <=> Hydrogen cyanide + H2O (R01408, EC 4.2.1.66). Catalysed by cyanide hydratase: FPOAC1_008770.
- Formamide => Ammonia. Formamide + H2O <=> Formate + Ammonia (R00524, EC 3.5.1.49). Catalysed by formamidase: FPOAC1_012707.
- alpha-Aminopropiononitrile => Alanine. alpha-Aminopropiononitrile + 2 H2O <=> Alanine + Ammonia (R03542, EC 3.5.5.1). Catalysed by nitrilase: FPOAC1_000035, FPOAC1_001816, FPOAC1_004270, FPOAC1_010176.
- gamma-Amino-gamma-cyanobutanoate => Glutamate. gamma-Amino-gamma-cyanobutanoate + 2 H2O <=> Glutamate + Ammonia (R01887, EC 3.5.5.1). Catalysed by nitrilase: FPOAC1_000035, FPOAC1_001816, FPOAC1_004270, FPOAC1_010176.
- L-Asparagine => L-Aspartate. L-Asparagine + H2O <=> L-Aspartate + Ammonia (R00485, EC 3.5.1.1). Catalysed by L-asparaginase: FPOAC1_000619, FPOAC1_003185, FPOAC1_003854, FPOAC1_009415.
- 3-Cyano-L-alanine => gamma-Glutamyl-beta-cyanoalanine. 3-Cyano-L-alanine + L-Glutamate <=> gamma-Glutamyl-beta-cyanoalanine + H2O (R03970, EC 2.3.2.2). Catalysed by gamma-glutamyltranspeptidase / glutathione hydrolase: FPOAC1_007035, FPOAC1_009589, FPOAC1_012575.
- 3-Aminopropiononitrile => gamma-Glutamyl-beta-aminopropiononitrile. 3-Aminopropiononitrile + L-Glutamate <=> gamma-Glutamyl-beta-aminopropiononitrile + H2O (R03971, EC 2.3.2.2). Catalysed by gamma-glutamyltranspeptidase / glutathione hydrolase: FPOAC1_007035, FPOAC1_009589, FPOAC1_012575.
- Dhurrin => (S)-4-Hydroxymandelonitrile. Dhurrin + H2O <=> (S)-4-Hydroxymandelonitrile + beta-D-Glucose (R10035, EC 3.2.1.21). Catalysed by beta-glucosidase: FPOAC1_011051; beta-glucosidase: FPOAC1_000192, FPOAC1_000805, FPOAC1_002759, FPOAC1_004730, FPOAC1_005766, FPOAC1_005790, FPOAC1_005961, CEL3B (FPOAC1_006278), FPOAC1_007230, FPOAC1_007784, FPOAC1_007834, FPOAC1_010313, FPOAC1_012555, FPOAC1_013555.
- Glycine <=> L-Serine. 5,10-Methylenetetrahydrofolate + Glycine + H2O <=> Tetrahydrofolate + L-Serine (R00945, EC 2.1.2.1). Catalysed by glycine hydroxymethyltransferase: CBS2_1 (FPOAC1_002948), CBS2_2 (FPOAC1_004435), FPOAC1_009647.
- Prunasin => Mandelonitrile. Prunasin + H2O <=> Mandelonitrile + D-Glucose (R02558, EC 3.2.1.21). Catalysed by beta-glucosidase: FPOAC1_011051; beta-glucosidase: FPOAC1_000192, FPOAC1_000805, FPOAC1_002759, FPOAC1_004730, FPOAC1_005766, FPOAC1_005790, FPOAC1_005961, CEL3B, FPOAC1_007230, FPOAC1_007784, FPOAC1_007834, FPOAC1_010313, FPOAC1_012555, FPOAC1_013555.
- Amygdalin => Prunasin. Prunasin + D-Glucose <=> Amygdalin + H2O (R02985, EC 3.2.1.21). Catalysed by beta-glucosidase: FPOAC1_011051; beta-glucosidase: FPOAC1_000192, FPOAC1_000805, FPOAC1_002759, FPOAC1_004730, FPOAC1_005766, FPOAC1_005790, FPOAC1_005961, CEL3B, FPOAC1_007230, FPOAC1_007784, FPOAC1_007834, FPOAC1_010313, FPOAC1_012555, FPOAC1_013555.
- Lotaustralin => (2R)-2-Hydroxy-2-methylbutanenitrile. Lotaustralin + H2O <=> (2R)-2-Hydroxy-2-methylbutanenitrile + beta-D-Glucose (R10039, EC 3.2.1.21). Catalysed by beta-glucosidase: FPOAC1_011051; beta-glucosidase: FPOAC1_000192, FPOAC1_000805, FPOAC1_002759, FPOAC1_004730, FPOAC1_005766, FPOAC1_005790, FPOAC1_005961, CEL3B, FPOAC1_007230, FPOAC1_007784, FPOAC1_007834, FPOAC1_010313, FPOAC1_012555, FPOAC1_013555.
- Linamarin => Acetone cyanohydrin. Linamarin + H2O <=> Acetone cyanohydrin + beta-D-Glucose (R10040, EC 3.2.1.21). Catalysed by beta-glucosidase: FPOAC1_011051; beta-glucosidase: FPOAC1_000192, FPOAC1_000805, FPOAC1_002759, FPOAC1_004730, FPOAC1_005766, FPOAC1_005790, FPOAC1_005961, CEL3B, FPOAC1_007230, FPOAC1_007784, FPOAC1_007834, FPOAC1_010313, FPOAC1_012555, FPOAC1_013555.

Name of this pathway: Cyanoamino acid metabolism - Fusarium poae
KEGG pathway fpoa00460
Class: Metabolism > Metabolism of other amino acids
